Pathway: Fatty acid degradation - Entamoeba dispar
KEGG pathway edi00071
Organism: Entamoeba dispar (Eukaryotes > Protists > Amoebozoa > Entamoeba)
Projected from a reference pathway through KEGG orthologs, so not all of it need apply to this organism.
Class: Metabolism > Lipid metabolism

## Reactions
- Hexadecanoic acid <=> Palmitoyl-CoA. ATP + Hexadecanoic acid + CoA <=> AMP + Palmitoyl-CoA + Diphosphate (R01280, EC 6.2.1.3). Catalysed by long-chain-fatty-acid---CoA ligase: EDI_147050, EDI_173090, EDI_252830, EDI_093250, EDI_093820, EDI_195730, EDI_196780, EDI_303450, EDI_350310, EDI_348600, EDI_252780, EDI_129400.
- Primary alcohol <=> Aldehyde. Primary alcohol + NAD+ <=> Aldehyde + NADH + H+ (R00623, EC 1.1.1.1). Catalysed by acetaldehyde dehydrogenase / alcohol dehydrogenase: EDI_342050.
- Aldehyde <=> Fatty acid. Aldehyde + NAD+ + H2O <=> Fatty acid + NADH + H+ (R00631, EC 1.2.1.3). Catalysed by aldehyde dehydrogenase (NAD+): EDI_256950.

## Modules complete in this genome
- beta-Oxidation, acyl-CoA synthesis (M00086)
